Organism: Pedobacter metabolipauper. Proteins placed by automatic annotation (unreviewed entries).

Sub-pathway: GMP from XMP (L-Gln route)
Step 1 of 1: GMP synthase (glutamine-hydrolyzing) (EC 6.3.5.2). Genes: guaA (ATK78_3492, A0A4R6SS40)
  XMP + L-glutamine + ATP + H2O = GMP + L-glutamate + AMP + diphosphate + 2 H(+) [RHEA:11680]

Pathway: GMP biosynthesis (purine metabolism) in Pedobacter metabolipauper.
